EMBL GEMs Thermus thermophilus HB8: Lipids
Organism: Thermus thermophilus HB8
6 reactions and 5 genes.
The model file names no subsystems; reactions are grouped by the subsystem or pathway that their identifiers have in BiGG, VMH, KEGG or MetaCyc, so a group may be only a fragment of its pathway.

1. Acetyl CoA C acyltransferase  decanoyl CoA, EC 2.3.1.16
   Acetyl-CoA + Decanoyl CoA <-> 3-Oxododecanoyl-CoA + CoA  (cytosol)
   Genes: YP_144157.1

2. Acetyl CoA C acyltransferase  dodecanoyl CoA
   Acetyl-CoA + Dodecanoyl CoA n C120CoA <-> 3-Oxotetradecanoyl-CoA + CoA  (cytosol)
   Genes: YP_144157.1

3. Acyl CoA dehydrogenase  2 methylbutnoyl CoA, EC 1.3.99.2
   O2 + 2 2-Methylbutanoyl-CoA -> 2 H2O + 2 Trans-2-Methylbut-2-enoyl-CoA  (cytosol)
   Genes: YP_144158.1 or YP_144410.1

4. Acyl CoA dehydrogenase  decanoyl CoA, EC 1.1.1, 1.3.99.3
   NAD+ + Decanoyl CoA <-> Trans-Dec-2-enoyl-CoA + H+ + NADH  (cytosol)
   Genes: YP_144410.1 or YP_145204.1

5. Acyl CoA dehydrogenase  dodecanoyl CoA
   NAD+ + Dodecanoyl CoA n C120CoA <-> H+ + NADH + Trans Dodec 2 enoyl CoA  (cytosol)
   Genes: YP_144410.1 or YP_145204.1

6. 3 hydroxyacyl CoA dehydrogenase
   NAD+ + 3-Hydroxy-2-methylpropanoate -> H+ + NADH + S Methylmalonate semialdehyde  (cytosol)
   Genes: YP_144156.1

Genes: YP_144157.1, YP_144158.1, YP_144410.1, YP_145204.1, YP_144156.1